# Carbohydrate metabolism > nucleotide sugar biosynthesis > UDP-N-acetylglucosamine biosynthesis > salvage biosynthesis > N-acetylglucosamine kinase

Organism: Elaeis guineensis
Source: MapMan bin assignment (PLAZA 5.0)

Genes assigned to this bin (3):
- p5.00_sc00022_p0040
- p5.00_sc00010_p0065
- p5.00_sc00415_p0004

Identifier: 3.13.9.2.1
Parent bin: Carbohydrate metabolism > nucleotide sugar biosynthesis > UDP-N-acetylglucosamine biosynthesis > salvage biosynthesis
